2-deoxy-D-ribose 1-phosphate degradation in Acyrthosiphon pisum

Class: Carbohydrate degradation. Proteins placed by automatic annotation (unreviewed entries).

Sub-pathway: D-glyceraldehyde 3-phosphate and acetaldehyde from 2-deoxy-alpha-D-ribose 1-phosphate
Step 2 of 2: deoxyribose-phosphate aldolase (EC 4.1.2.4). Genes: ACYPI009138 (C4WUC8)
  2-deoxy-D-ribose 5-phosphate = D-glyceraldehyde 3-phosphate + acetaldehyde [RHEA:12821]

Not placed at a step:
Other members. Genes: 100168438 (A0A8R2B5S1)
